superpathway of L-asparagine biosynthesis

Organism: Thellungiella parvula
Source: TparvulaCyc enzyme list, placed on PMN pathways by enzyme name (computationally predicted pathway/genome database)
The source copy stores no step order; order and directions below are inferred from shared metabolites.

Identifier: PWY0-1325
Pathway class: L-asparagine Biosynthesis
Sub-pathways: L-asparagine biosynthesis II; L-asparagine biosynthesis I
Evidence in the reference record: computational

Summary (from the reference record of this pathway):
L-asparagine is synthesized in Escherichia coli from L-aspartate by either of two reactions, utilizing either L-glutamine or ammonia as the amino group donor. Both reactions are ATP driven and yield AMP and pyrophosphate.

The first reaction is catalyzed only by asparagine synthetase B, while the second reaction is catalyzed by both asparagine synthetase A and asparagine synthetase B,

Null mutations in both encoding genes, asnA and asnB, result in asparagine auxotrophy, as does a null mutation only in asnB under conditions of ammonia-limited growth. A null mutation only in asnA has no observable phenotype.

The only known role of asparagine in the metabolism of Escherichia coli is as a constituent of protein.

Review: Reitzer, L. (2004) "Biosynthesis of Glutamate, Aspartate, Asparagine, L-Alanine, and D-Alanine." EcoSal 3.6.1.3 [ECOSAL].

Steps:
[L-asparagine biosynthesis II]
1. ATP + L-aspartate + ammonium => diphosphate + AMP + L-asparagine + H+ (EC 6.3.1.1; ASNSYNA-RXN)
   enzyme: asparagine synthetase, encoded by TP6G33170, TP5G14540, TP2G14490, TP2G28090
[L-asparagine biosynthesis I]
2. ATP + L-aspartate + L-glutamine + H2O => AMP + diphosphate + L-asparagine + L-glutamate + H+ (EC 6.3.5.4; ASNSYNB-RXN)
   enzyme: L-aspartate:L-glutamine amido-ligase (AMP-forming), encoded by TP6G33170, TP5G14540, TP2G14490, TP2G28090

Genes (4): TP6G33170, TP5G14540, TP2G14490, TP2G28090
